AGORA2 Lactobacillus ingluviei str Autruche 4: Fatty acid synthesis
Organism: Lactobacillus ingluviei str Autruche 4
107 reactions and 6 genes.
Reactions are grouped by the subsystem they have in other AGORA2 strains.

- 2-methylpropionyl-ACP,isobutyryl-ACP + H+ + Malonyl-[acyl-carrier protein] -> 4-methyl-3-oxo-pentanoyl-ACP + acyl carrier protein + CO2 in the cytoplasm. 2-methylpropionyl-ACPmalonyl-[acyl-carrier-protein] C-acyltransferase (decarboxylating) (EC 2.3.1.41), encoded by BN54_RS04460 and BN54_RS04480.
- 4-methyl-3-oxo-pentanoyl-ACP + H+ + NADPH <-> 4-methyl-3-hydroxy-pentanoyl-ACP + NADP+ in the cytoplasm. 4-methyl-3-oxo-pentanoyl-ACPNADP+ oxidoreductase (EC 1.1.1.100), encoded by BN54_RS09885 or BN54_RS04465.
- 3-methylbutanoyl-ACP,isovaleryl-ACP + H+ + Malonyl-[acyl-carrier protein] -> 5-methyl-3-oxo-hexanoyl-ACP + acyl carrier protein + CO2 in the cytoplasm. 3-methylbutanoyl-ACPmalonyl-[acyl-carrier-protein] C-acyltransferase (decarboxylating) (EC 2.3.1.41), encoded by BN54_RS04460 and BN54_RS04480.
- 5-methyl-3-oxo-hexanoyl-ACP + H+ + NADPH <-> 5-methyl-3-hydroxy-hexanoyl-ACP + NADP+ in the cytoplasm. 5-methyl-3-oxo-hexanoyl-ACPNADP+ oxidoreductase (EC 1.1.1.100), encoded by BN54_RS09885 or BN54_RS04465.
- 5-methyl-3-hydroxy-hexanoyl-ACP -> 5-methyl-trans-hex-2-enoyl-ACP + H2O in the cytoplasm. 5-methyl-3-hydroxy-hexanoyl-ACP hydro-lyase (EC 4.2.1.59), no gene assigned.
- 5-methyl-trans-hex-2-enoyl-ACP + H+ + NADH -> 5-methyl-hexanoyl-ACP + NAD+ in the cytoplasm. 5-methyl-trans-hex-2-enoyl-ACPNAD+ oxidoreductase (A-specific) (EC 1.3.1.9), encoded by BN54_RS04430.
- 5-methyl-hexanoyl-ACP + H+ + Malonyl-[acyl-carrier protein] -> 7-methyl-3-oxo-octanoyl-ACP + acyl carrier protein + CO2 in the cytoplasm. 5-methyl-hexanoyl-ACPmalonyl-[acyl-carrier-protein] C-acyltransferase (decarboxylating) (EC 2.3.1.41), encoded by BN54_RS04460 and BN54_RS04480.
- 7-methyl-3-oxo-octanoyl-ACP + H+ + NADPH <-> 7-methyl-3-hydroxy-octanoyl-ACP + NADP+ in the cytoplasm. 7-methyl-3-oxo-octanoyl-ACPNADP+ oxidoreductase (EC 1.1.1.100), encoded by BN54_RS09885 or BN54_RS04465.
- 7-methyl-3-hydroxy-octanoyl-ACP -> 7-methyl-trans-oct-2-enoyl-ACP + H2O in the cytoplasm. 7-methyl-3-hydroxy-octanoyl-ACP hydro-lyase (EC 4.2.1.59), no gene assigned.
- 7-methyl-trans-oct-2-enoyl-ACP + H+ + NADH -> 7-methyl-octanoyl-ACP + NAD+ in the cytoplasm. 7-methyl-trans-oct-2-enoyl-ACPNAD+ oxidoreductase (A-specific) (EC 1.3.1.9), encoded by BN54_RS04430.
- 7-methyl-octanoyl-ACP + H+ + Malonyl-[acyl-carrier protein] -> 9-methyl-3-oxo-decanoyl-ACP + acyl carrier protein + CO2 in the cytoplasm. 7-methyl-octanoyl-ACPmalonyl-[acyl-carrier-protein] C-acyltransferase (decarboxylating) (EC 2.3.1.41), encoded by BN54_RS04480 and BN54_RS04460.
- 9-methyl-3-oxo-decanoyl-ACP + H+ + NADPH <-> 9-methyl-3-hydroxy-decanoyl-ACP + NADP+ in the cytoplasm. 9-methyl-3-oxo-decanoyl-ACPNADP+ oxidoreductase (EC 1.1.1.100), encoded by BN54_RS09885 or BN54_RS04465.
- 9-methyl-3-hydroxy-decanoyl-ACP -> 9-methyl-trans-dec-2-enoyl-ACP + H2O in the cytoplasm. 9-methyl-3-hydroxy-decanoyl-ACP hydro-lyase (EC 4.2.1.59), no gene assigned.
- 9-methyl-trans-dec-2-enoyl-ACP + H+ + NADH -> 9-methyl-decanoyl-ACP + NAD+ in the cytoplasm. 9-methyl-trans-dec-2-enoyl-ACPNAD+ oxidoreductase (A-specific) (EC 1.3.1.9), encoded by BN54_RS04430.
- 9-methyl-decanoyl-ACP + H+ + Malonyl-[acyl-carrier protein] -> 11-methyl-3-oxo-dodecanoyl-ACP + acyl carrier protein + CO2 in the cytoplasm. 9-methyl-decanoyl-ACPmalonyl-[acyl-carrier-protein] C-acyltransferase (decarboxylating) (EC 2.3.1.41), encoded by BN54_RS04480 and BN54_RS04460.
- 11-methyl-3-oxo-dodecanoyl-ACP + H+ + NADPH <-> 11-methyl-3-hydroxy-dodecanoyl-ACP + NADP+ in the cytoplasm. 11-methyl-3-oxo-dodecanoyl-ACPNADP+ oxidoreductase (EC 1.1.1.100), encoded by BN54_RS09885 or BN54_RS04465.
- 11-methyl-3-hydroxy-dodecanoyl-ACP -> 11-methyl-trans-dodec-2-enoyl-ACP + H2O in the cytoplasm. 11-methyl-3-hydroxy-dodecanoyl-ACP hydro-lyase (EC 4.2.1.59), no gene assigned.
- 11-methyl-trans-dodec-2-enoyl-ACP + H+ + NADH -> 11-methyl-dodecanoyl-ACP + NAD+ in the cytoplasm. 11-methyl-trans-dodec-2-enoyl-ACPNAD+ oxidoreductase (A-specific) (EC 1.3.1.9), encoded by BN54_RS04430.
- 11-methyl-dodecanoyl-ACP + H+ + Malonyl-[acyl-carrier protein] -> 13-methyl-3-oxo-tetra-decanoyl-ACP + acyl carrier protein + CO2 in the cytoplasm. 11-methyl-dodecanoyl-ACPmalonyl-[acyl-carrier-protein] C-acyltransferase (decarboxylating) (EC 2.3.1.41), encoded by BN54_RS04480 and BN54_RS04460.
- 13-methyl-3-oxo-tetra-decanoyl-ACP + H+ + NADPH <-> 13-methyl-3-hydroxy-tetra-decanoyl-ACP + NADP+ in the cytoplasm. 13-methyl-3-oxo-tetra-decanoyl-ACPNADP+ oxidoreductase (EC 1.1.1.100), encoded by BN54_RS09885 or BN54_RS04465.
- 13-methyl-3-hydroxy-tetra-decanoyl-ACP -> 13-methyl-trans-tetra-dec-2-enoyl-ACP + H2O in the cytoplasm. 13-methyl-3-hydroxy-tetra-decanoyl-ACP hydro-lyase (EC 4.2.1.59), no gene assigned.
- 13-methyl-trans-tetra-dec-2-enoyl-ACP + H+ + NADH -> 13-methyl-tetra-decanoyl-ACP + NAD+ in the cytoplasm. 13-methyl-trans-tetra-dec-2-enoyl-ACPNAD+ oxidoreductase (A-specific) (EC 1.3.1.9), encoded by BN54_RS04430.
- 13-methyl-tetra-decanoyl-ACP + H+ + Malonyl-[acyl-carrier protein] -> 15-methyl-3-oxo-hexa-decanoyl-ACP + acyl carrier protein + CO2 in the cytoplasm. 13-methyl-tetra-decanoyl-ACPmalonyl-[acyl-carrier-protein] C-acyltransferase (decarboxylating) (EC 2.3.1.41), encoded by BN54_RS04460 and BN54_RS04480.
- 15-methyl-3-oxo-hexa-decanoyl-ACP + H+ + NADPH <-> 15-methyl-3-hydroxy-hexa-decanoyl-ACP + NADP+ in the cytoplasm. 15-methyl-3-oxo-hexa-decanoyl-ACPNADP+ oxidoreductase (EC 1.1.1.100), encoded by BN54_RS09885 or BN54_RS04465.
- 15-methyl-3-hydroxy-hexa-decanoyl-ACP -> 15-methyl-trans-hexa-dec-2-enoyl-ACP + H2O in the cytoplasm. 15-methyl-3-hydroxy-hexa-decanoyl-ACP hydro-lyase (EC 4.2.1.59), no gene assigned.
- 15-methyl-trans-hexa-dec-2-enoyl-ACP + H+ + NADH -> 15-methyl-hexa-decanoyl-ACP + NAD+ in the cytoplasm. 15-methyl-trans-hexa-dec-2-enoyl-ACPNAD+ oxidoreductase (A-specific) (EC 1.3.1.9), encoded by BN54_RS04430.
- 2-methylbutanoyl-ACP,2-methylbutyryl-ACP + H+ + Malonyl-[acyl-carrier protein] -> 4-methyl-3-oxo-hexanoyl-ACP + acyl carrier protein + CO2 in the cytoplasm. 4-methyl-3-oxo-hexanoyl-ACPmalonyl-[acyl-carrier-protein] C-acyltransferase (decarboxylating) (EC 2.3.1.41), encoded by BN54_RS04480 and BN54_RS04460.
- 4-methyl-3-oxo-hexanoyl-ACP + H+ + NADPH <-> 4-methyl-3-hydroxy-hexanoyl-ACP + NADP+ in the cytoplasm. 4-methyl-3-oxo-hexanoyl-ACPNADP+ oxidoreductase (EC 1.1.1.100), encoded by BN54_RS09885 or BN54_RS04465.
- 4-methyl-3-hydroxy-hexanoyl-ACP -> 4-methyl-trans-hex-2-enoyl-ACP + H2O in the cytoplasm. 4-methyl-3-hydroxy-hexanoyl-ACP hydro-lyase (EC 4.2.1.59), no gene assigned.
- 4-methyl-trans-hex-2-enoyl-ACP + H+ + NADH -> 4-methyl-hexanoyl-ACP + NAD+ in the cytoplasm. 4-methyl-trans-hex-2-enoyl-ACPNAD+ oxidoreductase (A-specific) (EC 1.3.1.9), encoded by BN54_RS04430.
- 4-methyl-hexanoyl-ACP + H+ + Malonyl-[acyl-carrier protein] -> 6-methyl-3-oxo-octanoyl-ACP + acyl carrier protein + CO2 in the cytoplasm. 4-methyl-hexanoyl-ACPmalonyl-[acyl-carrier-protein] C-acyltransferase (decarboxylating) (EC 2.3.1.41), encoded by BN54_RS04460 and BN54_RS04480.
- 6-methyl-3-oxo-octanoyl-ACP + H+ + NADPH <-> 6-methyl-3-hydroxy-octanoyl-ACP + NADP+ in the cytoplasm. 6-methyl-3-oxo-octanoyl-ACPNADP+ oxidoreductase (EC 1.1.1.100), encoded by BN54_RS09885 or BN54_RS04465.
- 6-methyl-3-hydroxy-octanoyl-ACP -> 6-methyl-trans-oct-2-enoyl-ACP + H2O in the cytoplasm. 6-methyl-3-hydroxy-octanoyl-ACP hydro-lyase (EC 4.2.1.59), no gene assigned.
- 6-methyl-trans-oct-2-enoyl-ACP + H+ + NADH -> 6-methyl-octanoyl-ACP + NAD+ in the cytoplasm. 6-methyl-trans-oct-2-enoyl-ACPNAD+ oxidoreductase (A-specific) (EC 1.3.1.9), encoded by BN54_RS04430.
- 6-methyl-octanoyl-ACP + H+ + Malonyl-[acyl-carrier protein] -> 8-methyl-3-oxo-decanoyl-ACP + acyl carrier protein + CO2 in the cytoplasm. 6-methyl-octanoyl-ACPmalonyl-[acyl-carrier-protein] C-acyltransferase (decarboxylating) (EC 2.3.1.41), encoded by BN54_RS04460 and BN54_RS04480.
- 8-methyl-3-oxo-decanoyl-ACP + H+ + NADPH <-> 8-methyl-3-hydroxy-decanoyl-ACP + NADP+ in the cytoplasm. 8-methyl-3-oxo-decanoyl-ACPNADP+ oxidoreductase (EC 1.1.1.100), encoded by BN54_RS04465 or BN54_RS09885.
- 8-methyl-3-hydroxy-decanoyl-ACP -> 8-methyl-trans-dec-2-enoyl-ACP + H2O in the cytoplasm. 8-methyl-3-hydroxy-decanoyl-ACP hydro-lyase (EC 4.2.1.59), no gene assigned.
- 8-methyl-trans-dec-2-enoyl-ACP + H+ + NADH -> 8-methyl-decanoyl-ACP + NAD+ in the cytoplasm. 8-methyl-trans-dec-2-enoyl-ACPNAD+ oxidoreductase (A-specific) (EC 1.3.1.9), encoded by BN54_RS04430.
- 8-methyl-decanoyl-ACP + H+ + Malonyl-[acyl-carrier protein] -> 10-methyl-3-oxo-dodecanoyl-ACP + acyl carrier protein + CO2 in the cytoplasm. 8-methyl-decanoyl-ACPmalonyl-[acyl-carrier-protein] C-acyltransferase (decarboxylating) (EC 2.3.1.41), encoded by BN54_RS04460 and BN54_RS04480.
- 10-methyl-3-oxo-dodecanoyl-ACP + H+ + NADPH <-> 10-methyl-3-hydroxy-dodecanoyl-ACP + NADP+ in the cytoplasm. 10-methyl-3-oxo-dodecanoyl-ACPNADP+ oxidoreductase (EC 1.1.1.100), encoded by BN54_RS04465 or BN54_RS09885.
- 10-methyl-3-hydroxy-dodecanoyl-ACP -> 10-methyl-trans-dodec-2-enoyl-ACP + H2O in the cytoplasm. 10-methyl-3-hydroxy-dodecanoyl-ACP hydro-lyase (EC 4.2.1.59), no gene assigned.
- 10-methyl-trans-dodec-2-enoyl-ACP + H+ + NADH -> 10-methyl-dodecanoyl-ACP + NAD+ in the cytoplasm. 10-methyl-trans-dodec-2-enoyl-ACPNAD+ oxidoreductase (A-specific) (EC 1.3.1.9), encoded by BN54_RS04430.
- 10-methyl-dodecanoyl-ACP + H+ + Malonyl-[acyl-carrier protein] -> 12-methyl-3-oxo-tetra-decanoyl-ACP + acyl carrier protein + CO2 in the cytoplasm. 10-methyl-dodecanoyl-ACPmalonyl-[acyl-carrier-protein] C-acyltransferase (decarboxylating) (EC 2.3.1.41), encoded by BN54_RS04480 and BN54_RS04460.
- 12-methyl-3-oxo-tetra-decanoyl-ACP + H+ + NADPH <-> 12-methyl-3-hydroxy-tetra-decanoyl-ACP + NADP+ in the cytoplasm. 12-methyl-3-oxo-tetra-decanoyl-ACPNADP+ oxidoreductase (EC 1.1.1.100), encoded by BN54_RS09885 or BN54_RS04465.
- 12-methyl-3-hydroxy-tetra-decanoyl-ACP -> 12-methyl-trans-tetra-dec-2-enoyl-ACP + H2O in the cytoplasm. 12-methyl-3-hydroxy-tetra-decanoyl-ACP hydro-lyase (EC 4.2.1.59), no gene assigned.
- 12-methyl-trans-tetra-dec-2-enoyl-ACP + H+ + NADH -> 12-methyl-tetra-decanoyl-ACP + NAD+ in the cytoplasm. 12-methyl-trans-tetra-dec-2-enoyl-ACPNAD+ oxidoreductase (A-specific) (EC 1.3.1.9), encoded by BN54_RS04430.
- 12-methyl-tetra-decanoyl-ACP + H+ + Malonyl-[acyl-carrier protein] -> 14-methyl-3-oxo-hexa-decanoyl-ACP + acyl carrier protein + CO2 in the cytoplasm. 12-methyl-tetra-decanoyl-ACPmalonyl-[acyl-carrier-protein] C-acyltransferase (decarboxylating) (EC 2.3.1.41), encoded by BN54_RS04480 and BN54_RS04460.
- 14-methyl-3-oxo-hexa-decanoyl-ACP + H+ + NADPH <-> 14-methyl-3-hydroxy-hexa-decanoyl-ACP + NADP+ in the cytoplasm. 14-methyl-3-oxo-hexa-decanoyl-ACPNADP+ oxidoreductase (EC 1.1.1.100), encoded by BN54_RS09885 or BN54_RS04465.
- 14-methyl-3-hydroxy-hexa-decanoyl-ACP -> 14-methyl-trans-hexa-dec-2-enoyl-ACP + H2O in the cytoplasm. 14-methyl-3-hydroxy-hexa-decanoyl-ACP hydro-lyase (EC 4.2.1.59), no gene assigned.
- 14-methyl-trans-hexa-dec-2-enoyl-ACP + H+ + NADH -> 14-methyl-hexa-decanoyl-ACP + NAD+ in the cytoplasm. 14-methyl-trans-hexa-dec-2-enoyl-ACPNAD+ oxidoreductase (A-specific) (EC 1.3.1.9), encoded by BN54_RS04430.
- 10-methyl-trans-undec-2-enoyl-ACP + H+ + NADH -> 10-methyl-undecanoyl-ACP + NAD+ in the cytoplasm. 10-methyl-trans-undec-2-enoyl-ACPNAD+ oxidoreductase (A-specific) (EC 1.3.1.9), encoded by BN54_RS04430.
- 10-methyl-undecanoyl-ACP + H+ + Malonyl-[acyl-carrier protein] -> 12-methyl-3-oxo-tridecanoyl-ACP + acyl carrier protein + CO2 in the cytoplasm. 10-methyl-undecanoyl-ACPmalonyl-[acyl-carrier-protein] C-acyltransferase (decarboxylating) (EC 2.3.1.41), encoded by BN54_RS04480 and BN54_RS04460.
- 12-methyl-3-oxo-tridecanoyl-ACP + H+ + NADPH <-> 12-methyl-3-hydroxy-tridecanoyl-ACP + NADP+ in the cytoplasm. 12-methyl-3-oxo-tridecanoyl-ACPNADP+ oxidoreductase (EC 1.1.1.100), encoded by BN54_RS04465 or BN54_RS09885.
- 12-methyl-trans-tridec-2-enoyl-ACP + H+ + NADH -> 12-methyl-tridecanoyl-ACP + NAD+ in the cytoplasm. 12-methyl-trans-tridec-2-enoyl-ACPNAD+ oxidoreductase (A-specific) (EC 1.3.1.9), encoded by BN54_RS04430.
- 12-methyl-tridecanoyl-ACP + H+ + Malonyl-[acyl-carrier protein] -> 14-methyl-3-oxo-pentadecanoyl-ACP + acyl carrier protein + CO2 in the cytoplasm. 12-methyl-tridecanoyl-ACPmalonyl-[acyl-carrier-protein] C-acyltransferase (decarboxylating) (EC 2.3.1.41), encoded by BN54_RS04460 and BN54_RS04480.
- 14-methyl-3-oxo-pentadecanoyl-ACP + H+ + NADPH <-> 14-methyl-3-hydroxy-pentadecanoyl-ACP + NADP+ in the cytoplasm. 14-methyl-3-oxo-pentadecanoyl-ACPNADP+ oxidoreductase (EC 1.1.1.100), encoded by BN54_RS04465 or BN54_RS09885.
- 14-methyl-trans-pentadec-2-enoyl-ACP + H+ + NADH -> 14-methyl-pentadecanoyl-ACP + NAD+ in the cytoplasm. 14-methyl-trans-pentadec-2-enoyl-ACPNAD+ oxidoreductase (A-specific) (EC 1.3.1.9), encoded by BN54_RS04430.
- 4-methyl-trans-pent-2-enoyl-ACP + H+ + NADH -> 4-methyl-pentanoyl-ACP + NAD+ in the cytoplasm. 4-methyl-trans-pent-2-enoyl-ACPNAD+ oxidoreductase (A-specific) (EC 1.3.1.9), encoded by BN54_RS04430.
- 4-methyl-pentanoyl-ACP + H+ + Malonyl-[acyl-carrier protein] -> 6-methyl-3-oxo-heptanoyl-ACP + acyl carrier protein + CO2 in the cytoplasm. 4-methyl-pentanoyl-ACPmalonyl-[acyl-carrier-protein] C-acyltransferase (decarboxylating) (EC 2.3.1.41), encoded by BN54_RS04460 and BN54_RS04480.
- 6-methyl-3-oxo-heptanoyl-ACP + H+ + NADPH <-> 6-methyl-3-hydroxy-heptanoyl-ACP + NADP+ in the cytoplasm. 6-methyl-3-oxo-heptanoyl-ACPNADP+ oxidoreductase (EC 1.1.1.100), encoded by BN54_RS04465 or BN54_RS09885.
- 6-methyl-trans-hept-2-enoyl-ACP + H+ + NADH -> 6-methyl-heptanoyl-ACP + NAD+ in the cytoplasm. 6-methyl-trans-hept-2-enoyl-ACPNAD+ oxidoreductase (A-specific) (EC 1.3.1.9), encoded by BN54_RS04430.
- 6-methyl-heptanoyl-ACP + H+ + Malonyl-[acyl-carrier protein] -> 8-methyl-3-oxo-nonanoyl-ACP + acyl carrier protein + CO2 in the cytoplasm. 6-methyl-heptanoyl-ACPmalonyl-[acyl-carrier-protein] C-acyltransferase (decarboxylating) (EC 2.3.1.41), encoded by BN54_RS04460 and BN54_RS04480.
- 8-methyl-3-oxo-nonanoyl-ACP + H+ + NADPH <-> 8-methyl-3-hydroxy-nonanoyl-ACP + NADP+ in the cytoplasm. 8-methyl-3-oxo-nonanoyl-ACPNADP+ oxidoreductase (EC 1.1.1.100), encoded by BN54_RS09885 or BN54_RS04465.
- 8-methyl-trans-non-2-enoyl-ACP + H+ + NADH -> 8-methyl-nonanoyl-ACP + NAD+ in the cytoplasm. 8-methyl-trans-non-2-enoyl-ACPNAD+ oxidoreductase (A-specific) (EC 1.3.1.9), encoded by BN54_RS04430.
- 8-methyl-nonanoyl-ACP + H+ + Malonyl-[acyl-carrier protein] -> 10-methyl-3-oxo-undecanoyl-ACP + acyl carrier protein + CO2 in the cytoplasm. 8-methyl-nonanoyl-ACPmalonyl-[acyl-carrier-protein] C-acyltransferase (decarboxylating) (EC 2.3.1.41), encoded by BN54_RS04480 and BN54_RS04460.
- 10-methyl-3-oxo-undecanoyl-ACP + H+ + NADPH <-> 10-methyl-3-hydroxy-undecanoyl-ACP + NADP+ in the cytoplasm. 10-methyl-3-oxo-undecanoyl-ACPNADP+ oxidoreductase (EC 1.1.1.100), encoded by BN54_RS09885 or BN54_RS04465.
- Acetoacetyl-CoA + H+ + NADH <-> (S)-3-hydroxybutanoyl-CoA(4-) + NAD+ in the cytoplasm. 3-hydroxyacyl-CoA dehydrogenase (acetoacetyl-CoA) (EC 1.1.1.35), encoded by unknown gene and BN54_RS01825.
- 3-Oxohexanoyl-CoA + H+ + NADH <-> (S)-3-Hydroxyhexanoyl-CoA + NAD+ in the cytoplasm. 3-hydroxyacyl-CoA dehydrogenase (3-oxohexanoyl-CoA) (EC 1.1.1.35), encoded by unknown gene and BN54_RS01825.
- 3-Oxooctanoyl-CoA + H+ + NADH <-> (S)-3-Hydroxyoctanoyl-CoA + NAD+ in the cytoplasm. 3-hydroxyacyl-CoA dehydrogenase (3-oxooctanoyl-CoA) (EC 1.1.1.35), encoded by BN54_RS01825 and unknown gene.
- 3-Oxodecanoyl-CoA + H+ + NADH <-> (S)-3-Hydroxydecanoyl-CoA + NAD+ in the cytoplasm. 3-hydroxyacyl-CoA dehydrogenase (3-oxodecanoyl-CoA) (EC 1.1.1.35), encoded by BN54_RS01825 and unknown gene.
- 3-Oxododecanoyl-CoA + H+ + NADH <-> (S)-3-Hydroxydodecanoyl-CoA + NAD+ in the cytoplasm. 3-hydroxyacyl-CoA dehydrogenase (3-oxododecanoyl-CoA) (EC 1.1.1.35), encoded by unknown gene and BN54_RS01825.
- 3-Oxotetradecanoyl-CoA + H+ + NADH <-> (S)-3-Hydroxytetradecanoyl-CoA + NAD+ in the cytoplasm. 3-hydroxyacyl-CoA dehydrogenase (3-oxotetradecanoyl-CoA) (EC 1.1.1.35), encoded by BN54_RS01825 and unknown gene.
- 3-oxopalmitoyl-CoA(4-) + H+ + NADH <-> (S)-3-Hydroxyhexadecanoyl-CoA + NAD+ in the cytoplasm. 3-hydroxyacyl-CoA dehydrogenase (3-oxohexadecanoyl-CoA) (EC 1.1.1.35), encoded by unknown gene and BN54_RS01825.
- (2S,3S)-3-hydroxy-2-methylbutanoyl-CoA(4-) + NAD+ <-> 2-methylacetoacetyl-CoA(4-) + H+ + NADH in the cytoplasm. 3-hydroxyacyl-CoA dehydrogenase (2-Methylacetoacetyl-CoA) (EC 1.1.1.35), encoded by unknown gene and BN54_RS01825.
- (3S)-3-Hydroxyadipyl-CoA + NAD+ -> H+ + NADH + 3-Oxoadipyl-CoA in the cytoplasm. 3-hydroxyadipyl-CoA dehydrogenase (NADH) (EC 1.1.1.35), encoded by BN54_RS01825 and unknown gene.
- Acetyl-ACP + H+ + Malonyl-[acyl-carrier protein] -> acyl carrier protein + Acetoacetyl-ACP + CO2 in the cytoplasm. beta-ketoacyl-ACP synthase (EC 2.3.1.41), encoded by BN54_RS04480 and BN54_RS04460.
- Acetoacetyl-ACP + H+ + NADPH <-> (3R)-3-Hydroxyacyl-[acyl-carrier protein] + NADP+ in the cytoplasm. 3-oxoacyl-[acyl-carrier-protein] reductase (n-C4:0) (EC 1.1.1.100), encoded by BN54_RS04465 or BN54_RS09885.
- (3R)-3-Hydroxyacyl-[acyl-carrier protein] -> But-2-enoyl-[acyl-carrier protein] + H2O in the cytoplasm. 3-hydroxyacyl-[acyl-carrier-protein] dehydratase (n-C4:0) (EC 4.2.1.59), no gene assigned.
- But-2-enoyl-[acyl-carrier protein] + H+ + NADH -> Butyryl-ACP (n-C4:0ACP) + NAD+ in the cytoplasm. enoyl-[acyl-carrier-protein] reductase (NADH) (n-C4:0) (EC 1.3.1.9), encoded by BN54_RS04430.
- Butyryl-ACP (n-C4:0ACP) + H+ + Malonyl-[acyl-carrier protein] -> 3-Oxohexanoyl-[acyl-carrier protein] + acyl carrier protein + CO2 in the cytoplasm. 3-oxoacyl-[acyl-carrier-protein] synthase (n-C6:0) (EC 2.3.1.41), encoded by BN54_RS04480 and BN54_RS04460.
- 3-Oxohexanoyl-[acyl-carrier protein] + H+ + NADPH <-> (R)-3-Hydroxyhexanoyl-[acyl-carrier protein] + NADP+ in the cytoplasm. 3-oxoacyl-[acyl-carrier-protein] reductase (n-C6:0) (EC 1.1.1.100), encoded by BN54_RS09885 or BN54_RS04465.
- (R)-3-Hydroxyhexanoyl-[acyl-carrier protein] -> H2O + trans-Hex-2-enoyl-[acyl-carrier protein] in the cytoplasm. 3-hydroxyacyl-[acyl-carrier-protein] dehydratase (n-C6:0) (EC 4.2.1.59), no gene assigned.
- H+ + NADH + trans-Hex-2-enoyl-[acyl-carrier protein] -> Hexanoyl-ACP (n-C6:0ACP) + NAD+ in the cytoplasm. enoyl-[acyl-carrier-protein] reductase (NADH) (n-C6:0) (EC 1.3.1.9), encoded by BN54_RS04430.
- H+ + Hexanoyl-ACP (n-C6:0ACP) + Malonyl-[acyl-carrier protein] -> 3-Oxooctanoyl-[acyl-carrier protein] + acyl carrier protein + CO2 in the cytoplasm. 3-oxoacyl-[acyl-carrier-protein] synthase (n-C8:0) (EC 2.3.1.41), encoded by BN54_RS04460 and BN54_RS04480.
- 3-Oxooctanoyl-[acyl-carrier protein] + H+ + NADPH <-> (R)-3-Hydroxyoctanoyl-[acyl-carrier protein] + NADP+ in the cytoplasm. 3-oxoacyl-[acyl-carrier-protein] reductase (n-C8:0) (EC 1.1.1.100), encoded by BN54_RS09885 or BN54_RS04465.
- (R)-3-Hydroxyoctanoyl-[acyl-carrier protein] -> H2O + trans-Oct-2-enoyl-[acyl-carrier protein] in the cytoplasm. 3-hydroxyacyl-[acyl-carrier-protein] dehydratase (n-C8:0) (EC 4.2.1.59), no gene assigned.
- H+ + NADH + trans-Oct-2-enoyl-[acyl-carrier protein] -> NAD+ + Octanoyl-ACP (n-C8:0ACP) in the cytoplasm. enoyl-[acyl-carrier-protein] reductase (NADH) (n-C8:0) (EC 1.3.1.9), encoded by BN54_RS04430.
- H+ + Malonyl-[acyl-carrier protein] + Octanoyl-ACP (n-C8:0ACP) -> 3-Oxodecanoyl-[acyl-carrier protein] + acyl carrier protein + CO2 in the cytoplasm. 3-oxoacyl-[acyl-carrier-protein] synthase (n-C10:0) (EC 2.3.1.41), encoded by BN54_RS04460 and BN54_RS04480.
- 3-Oxodecanoyl-[acyl-carrier protein] + H+ + NADPH <-> (R)-3-Hydroxydecanoyl-[acyl-carrier protein] + NADP+ in the cytoplasm. 3-oxoacyl-[acyl-carrier-protein] reductase (n-C10:0) (EC 1.1.1.100), encoded by BN54_RS09885 or BN54_RS04465.
- (R)-3-Hydroxydecanoyl-[acyl-carrier protein] -> H2O + trans-Dec-2-enoyl-[acyl-carrier protein] in the cytoplasm. 3-hydroxyacyl-[acyl-carrier-protein] dehydratase (n-C10:0) (EC 4.2.1.59), no gene assigned.
- H+ + NADH + trans-Dec-2-enoyl-[acyl-carrier protein] -> Decanoyl-ACP (n-C10:0ACP) + NAD+ in the cytoplasm. enoyl-[acyl-carrier-protein] reductase (NADH) (n-C10:0) (EC 1.3.1.9), encoded by BN54_RS04430.
- Decanoyl-ACP (n-C10:0ACP) + H+ + Malonyl-[acyl-carrier protein] -> 3-Oxododecanoyl-[acyl-carrier protein] + acyl carrier protein + CO2 in the cytoplasm. 3-oxoacyl-[acyl-carrier-protein] synthase (n-C12:0) (EC 2.3.1.41), encoded by BN54_RS04460 and BN54_RS04480.
- 3-Oxododecanoyl-[acyl-carrier protein] + H+ + NADPH <-> (R)-3-Hydroxydodecanoyl-[acyl-carrier protein] + NADP+ in the cytoplasm. 3-oxoacyl-[acyl-carrier-protein] reductase (n-C12:0) (EC 1.1.1.100), encoded by BN54_RS04465 or BN54_RS09885.
- (R)-3-Hydroxydodecanoyl-[acyl-carrier protein] -> H2O + trans-Dodec-2-enoyl-[acyl-carrier protein] in the cytoplasm. 3-hydroxyacyl-[acyl-carrier-protein] dehydratase (n-C12:0) (EC 4.2.1.59), no gene assigned.
- H+ + NADH + trans-Dodec-2-enoyl-[acyl-carrier protein] -> Dodecanoyl-ACP (n-C12:0ACP) + NAD+ in the cytoplasm. enoyl-[acyl-carrier-protein] reductase (NADH) (n-C12:0) (EC 1.3.1.9), encoded by BN54_RS04430.
- Dodecanoyl-ACP (n-C12:0ACP) + H+ + Malonyl-[acyl-carrier protein] -> 3-Oxotetradecanoyl-[acyl-carrier protein] + acyl carrier protein + CO2 in the cytoplasm. 3-oxoacyl-[acyl-carrier-protein] synthase (n-C14:0) (EC 2.3.1.41), encoded by BN54_RS04460 and BN54_RS04480.
- 3-Oxotetradecanoyl-[acyl-carrier protein] + H+ + NADPH <-> (R)-3-Hydroxytetradecanoyl-[acyl-carrier protein] + NADP+ in the cytoplasm. 3-oxoacyl-[acyl-carrier-protein] reductase (n-C14:0) (EC 1.1.1.100), encoded by BN54_RS04465 or BN54_RS09885.
- (R)-3-Hydroxytetradecanoyl-[acyl-carrier protein] -> H2O + trans-Tetradec-2-enoyl-[acyl-carrier protein] in the cytoplasm. 3-hydroxyacyl-[acyl-carrier-protein] dehydratase (n-C14:0) (EC 4.2.1.59), no gene assigned.
- H+ + NADH + trans-Tetradec-2-enoyl-[acyl-carrier protein] -> Myristoyl-ACP (n-C14:0ACP) + NAD+ in the cytoplasm. enoyl-[acyl-carrier-protein] reductase (NADH) (n-C14:0) (EC 1.3.1.9), encoded by BN54_RS04430.
- H+ + Malonyl-[acyl-carrier protein] + Myristoyl-ACP (n-C14:0ACP) -> 3-Oxohexadecanoyl-[acyl-carrier protein] + acyl carrier protein + CO2 in the cytoplasm. 3-oxoacyl-[acyl-carrier-protein] synthase (n-C16:0) (EC 2.3.1.41), encoded by BN54_RS04480 and BN54_RS04460.
- 3-Oxohexadecanoyl-[acyl-carrier protein] + H+ + NADPH <-> R-3-hydroxypalmitoyl-[acyl-carrier protein] + NADP+ in the cytoplasm. 3-oxoacyl-[acyl-carrier-protein] reductase (n-C16:0) (EC 1.1.1.100), encoded by BN54_RS04465 or BN54_RS09885.
- R-3-hydroxypalmitoyl-[acyl-carrier protein] -> H2O + trans-Hexadec-2-enoyl-[acyl-carrier protein] in the cytoplasm. 3-hydroxyacyl-[acyl-carrier-protein] dehydratase (n-C16:0) (EC 4.2.1.59), no gene assigned.
- H+ + NADH + trans-Hexadec-2-enoyl-[acyl-carrier protein] -> NAD+ + Palmitoyl-ACP (n-C16:0ACP) in the cytoplasm. enoyl-[acyl-carrier-protein] reductase (NADH) (n-C16:0) (EC 1.3.1.9), encoded by BN54_RS04430.
- H+ + Malonyl-[acyl-carrier protein] + Palmitoyl-ACP (n-C16:0ACP) -> 3-Oxooctadecanoyl-[acyl-carrier protein] + acyl carrier protein + CO2 in the cytoplasm. 3-oxoacyl-[acyl-carrier-protein] synthase (n-C18:0) (EC 2.3.1.41), encoded by BN54_RS04480 and BN54_RS04460.
- 3-Oxooctadecanoyl-[acyl-carrier protein] + H+ + NADPH <-> (R)-3-Hydroxyoctadecanoyl-[acyl-carrier protein] + NADP+ in the cytoplasm. 3-oxoacyl-[acyl-carrier-protein] reductase (n-C18:0) (EC 1.1.1.100), encoded by BN54_RS04465 or BN54_RS09885.
- (R)-3-Hydroxyoctadecanoyl-[acyl-carrier protein] -> H2O + trans-octadec-2-enoyl-[acyl-carrier protein] in the cytoplasm. 3-hydroxyacyl-[acyl-carrier-protein] dehydratase (n-C18:0) (EC 4.2.1.59), no gene assigned.
- H+ + NADH + trans-octadec-2-enoyl-[acyl-carrier protein] -> NAD+ + Octadecanoyl-ACP (n-C18:0ACP) in the cytoplasm. enoyl-[acyl-carrier-protein] reductase (NADH) (n-C18:0) (EC 1.3.1.9), encoded by BN54_RS04430.

Genes: BN54_RS09885, BN54_RS04465, BN54_RS04460, BN54_RS04480, BN54_RS04430, BN54_RS01825